Fatty acid biosynthesis in Anaerocolumna aminovalerica

Class: Lipid metabolism. Proteins placed by automatic annotation (unreviewed entries).

Member: 3-oxoacyl-[acyl-carrier-protein] reductase (EC 1.1.1.100). Genes: SAMN04489757_14219 (A0A1I5IBA8)
  a (3R)-hydroxyacyl-[ACP] + NADP(+) = a 3-oxoacyl-[ACP] + NADPH + H(+) [RHEA:17397]
Member: beta-ketoacyl-[acyl-carrier-protein] synthase I (EC 2.3.1.41); beta-ketoacyl-[acyl-carrier-protein] synthase II (EC 2.3.1.179). Genes: SAMN04489757_14218 (A0A1I5IBW3)
  a fatty acyl-[ACP] + malonyl-[ACP] + H(+) = a 3-oxoacyl-[ACP] + holo-[ACP] + CO2 [RHEA:22836]
  (9Z)-hexadecenoyl-[ACP] + malonyl-[ACP] + H(+) = 3-oxo-(11Z)-octadecenoyl-[ACP] + holo-[ACP] + CO2 [RHEA:55040]
Other members. Genes: acpP (SAMN04489757_103161, A0A1I5CN04), SAMN04489757_14217 (A0A1I5IBB6), acpP (SAMN04489757_14222, A0A1I5IBI6)
